Organism: Cucumis sativus

Inferred computationally, by protein orthology, from the curated rice pathway; names of forms and residue numbers follow that pathway's proteins.

Steps (the source gives no order):

Step 1: Expression of ARF1
Outputs: Homologues of ARF1
Compartment: nucleoplasm
Where:
  Homologues of ARF1 = any of LOC101213942, LOC101205805, LOC101209208

Step 2: Expression of MKK4
Outputs: Csa_3G651720
Compartment: nucleoplasm

Step 3: Expression of MKK5
Outputs: Csa_3G651720
Compartment: mitochondrial matrix

Step 4: Expression of MPK3
Outputs: TIPK
Compartment: nucleoplasm

Step 5: Expression of MPK6
Outputs: MPK6
Compartment: nucleoplasm
Activators (+): IAA
Negative regulators: LOC101207788
Where:
  IAA = indole-3-acetic acid

Participating genes (7): Csa_3G651720, LOC101205805, LOC101207788, LOC101209208, LOC101213942, MPK6, TIPK

These steps make up the pathway: Root elongation
Plant Reactome R-CSA-9675508

Parent pathway: Root structure development